IMP biosynthesis via de novo pathway in Pseudolactococcus piscium

Class: Purine metabolism. Proteins placed by automatic annotation (unreviewed entries).

Sub-pathway: IMP from 5-formamido-1-(5-phospho-D-ribosyl)imidazole-4-carboxamide
Step 1 of 1: IMP cyclohydrolase (EC 3.5.4.10); phosphoribosylaminoimidazolecarboxamide formyltransferase (EC 2.1.2.3). Genes: purH (RU86_GL000348, A0A2A5RYS6)
  IMP + H2O = 5-formamido-1-(5-phospho-D-ribosyl)imidazole-4-carboxamide [RHEA:18445]
  (6R)-10-formyltetrahydrofolate + 5-amino-1-(5-phospho-beta-D-ribosyl)imidazole-4-carboxamide = 5-formamido-1-(5-phospho-D-ribosyl)imidazole-4-carboxamide + (6S)-5,6,7,8-tetrahydrofolate [RHEA:22192]

Sub-pathway: N(1)-(5-phospho-D-ribosyl)glycinamide from 5-phospho-alpha-D-ribose 1-diphosphate
Step 1 of 2: amidophosphoribosyltransferase (EC 2.4.2.14). Genes: purF (RU86_GL001049, A0A2A5S5B7)
  5-phospho-beta-D-ribosylamine + L-glutamate + diphosphate = 5-phospho-alpha-D-ribose 1-diphosphate + L-glutamine + H2O [RHEA:14905]
Step 2 of 2: phosphoribosylamine--glycine ligase (EC 6.3.4.13). Genes: purD (RU86_GL001092, A0A2A5S5G8)
  5-phospho-beta-D-ribosylamine + glycine + ATP = N(1)-(5-phospho-beta-D-ribosyl)glycinamide + ADP + phosphate + H(+) [RHEA:17453]

Sub-pathway: N(2)-formyl-N(1)-(5-phospho-D-ribosyl)glycinamide from N(1)-(5-phospho-D-ribosyl)glycinamide (10-formyl THF route)
Step 1 of 1: phosphoribosylglycinamide formyltransferase 1 (EC 2.1.2.2). Genes: RU86_GL000438 (A0A2A5RY82)
  N(1)-(5-phospho-beta-D-ribosyl)glycinamide + (6R)-10-formyltetrahydrofolate = N(2)-formyl-N(1)-(5-phospho-beta-D-ribosyl)glycinamide + (6S)-5,6,7,8-tetrahydrofolate + H(+) [RHEA:15053]

Sub-pathway: 5-amino-1-(5-phospho-D-ribosyl)imidazole from N(2)-formyl-N(1)-(5-phospho-D-ribosyl)glycinamide
Step 2 of 2: phosphoribosylformylglycinamidine cyclo-ligase (EC 6.3.3.1). Genes: purM (RU86_GL000439, A0A2A5RY83)
  2-formamido-N(1)-(5-O-phospho-beta-D-ribosyl)acetamidine + ATP = 5-amino-1-(5-phospho-beta-D-ribosyl)imidazole + ADP + phosphate + H(+) [RHEA:23032]

Sub-pathway: 5-amino-1-(5-phospho-D-ribosyl)imidazole-4-carboxylate from 5-amino-1-(5-phospho-D-ribosyl)imidazole (N5-CAIR route)
Step 1 of 2: 5-(carboxyamino)imidazole ribonucleotide synthase (EC 6.3.4.18). Genes: purK (RU86_GL001094, A0A2A5S5J1)
  5-amino-1-(5-phospho-beta-D-ribosyl)imidazole + hydrogencarbonate + ATP = 5-carboxyamino-1-(5-phospho-D-ribosyl)imidazole + ADP + phosphate + 2 H(+) [RHEA:19317]
Step 2 of 2: 5-(carboxyamino)imidazole ribonucleotide mutase (EC 5.4.99.18). Genes: purE (RU86_GL001093, A0A2A5S5D1)
  5-carboxyamino-1-(5-phospho-D-ribosyl)imidazole + H(+) = 5-amino-1-(5-phospho-D-ribosyl)imidazole-4-carboxylate [RHEA:13193]

Sub-pathway: 5-amino-1-(5-phospho-D-ribosyl)imidazole-4-carboxamide from 5-amino-1-(5-phospho-D-ribosyl)imidazole-4-carboxylate
Step 1 of 2: phosphoribosylaminoimidazolesuccinocarboxamide synthase (EC 6.3.2.6). Genes: purC (RU86_GL001266, A0A2A5RV08)
  5-amino-1-(5-phospho-D-ribosyl)imidazole-4-carboxylate + L-aspartate + ATP = (2S)-2-[5-amino-1-(5-phospho-beta-D-ribosyl)imidazole-4-carboxamido]succinate + ADP + phosphate + 2 H(+) [RHEA:22628]
Step 2 of 2: adenylosuccinate lyase (EC 4.3.2.2). Genes: RU86_GL001095 (A0A2A5S5J7)
  (2S)-2-[5-amino-1-(5-phospho-beta-D-ribosyl)imidazole-4-carboxamido]succinate = 5-amino-1-(5-phospho-beta-D-ribosyl)imidazole-4-carboxamide + fumarate [RHEA:23920]
  N(6)-(1,2-dicarboxyethyl)-AMP = fumarate + AMP [RHEA:16853]
